Fatty acid biosynthesis in Sclerurus mexicanus

Class: Lipid metabolism. Proteins placed by automatic annotation (unreviewed entries).

Member: 3-hydroxyacyl-[acyl-carrier-protein] dehydratase (EC 4.2.1.59); 3-oxoacyl-[acyl-carrier-protein] reductase (EC 1.1.1.100); beta-ketoacyl-[acyl-carrier-protein] synthase I (EC 2.3.1.41); [acyl-carrier-protein] S-malonyltransferase (EC 2.3.1.39); enoyl-[acyl-carrier-protein] reductase (NADPH, Re-specific) (EC 1.3.1.39); enoyl-[acyl-carrier-protein] reductase (EC 1.3.1.104); oleoyl-[acyl-carrier-protein] hydrolase (EC 3.1.2.14); [acyl-carrier-protein] S-acetyltransferase (EC 2.3.1.38). Genes: Fasn (SCLMEX_R15124, A0A7K8W1H9)
  a (3R)-hydroxyacyl-[ACP] = a (2E)-enoyl-[ACP] + H2O [RHEA:13097]
  (3R)-hydroxydecanoyl-[ACP] = (2E)-decenoyl-[ACP] + H2O [RHEA:41860]
  a (3R)-hydroxyacyl-[ACP] + NADP(+) = a 3-oxoacyl-[ACP] + NADPH + H(+) [RHEA:17397]
  a fatty acyl-[ACP] + malonyl-[ACP] + H(+) = a 3-oxoacyl-[ACP] + holo-[ACP] + CO2 [RHEA:22836]
  holo-[ACP] + malonyl-CoA = malonyl-[ACP] + CoA [RHEA:41792]
  hexanoyl-[ACP] + malonyl-[ACP] + H(+) = 3-oxooctanoyl-[ACP] + holo-[ACP] + CO2 [RHEA:41836]
  decanoyl-[ACP] + malonyl-[ACP] + H(+) = 3-oxododecanoyl-[ACP] + holo-[ACP] + CO2 [RHEA:41868]
  dodecanoyl-[ACP] + malonyl-[ACP] + H(+) = 3-oxotetradecanoyl-[ACP] + holo-[ACP] + CO2 [RHEA:41884]
  octanoyl-[ACP] + malonyl-[ACP] + H(+) = 3-oxodecanoyl-[ACP] + holo-[ACP] + CO2 [RHEA:41852]
  tetradecanoyl-[ACP] + malonyl-[ACP] + H(+) = 3-oxohexadecanoyl-[ACP] + holo-[ACP] + CO2 [RHEA:41900]
  butanoyl-[ACP] + malonyl-[ACP] + H(+) = 3-oxohexanoyl-[ACP] + holo-[ACP] + CO2 [RHEA:41820]
  a 2,3-saturated acyl-[ACP] + NADP(+) = a (2E)-enoyl-[ACP] + NADPH + H(+) [RHEA:22564]
  (3R)-hydroxyhexadecanoyl-[ACP] = (2E)-hexadecenoyl-[ACP] + H2O [RHEA:41908]
  3-oxohexadecanoyl-[ACP] + NADPH + H(+) = (3R)-hydroxyhexadecanoyl-[ACP] + NADP(+) [RHEA:41904]
  3-oxohexanoyl-[ACP] + NADPH + H(+) = (3R)-hydroxyhexanoyl-[ACP] + NADP(+) [RHEA:41824]
  hexadecanoyl-[ACP] + malonyl-[ACP] + H(+) = 3-oxooctadecanoyl-[ACP] + holo-[ACP] + CO2 [RHEA:41916]
  (3R)-hydroxybutanoyl-[ACP] = (2E)-butenoyl-[ACP] + H2O [RHEA:41808]
  (3R)-hydroxydodecanoyl-[ACP] = (2E)-dodecenoyl-[ACP] + H2O [RHEA:41876]
  (3R)-hydroxytetradecanoyl-[ACP] = (2E)-tetradecenoyl-[ACP] + H2O [RHEA:41892]
  3-oxooctanoyl-[ACP] + NADPH + H(+) = (3R)-hydroxyoctanoyl-[ACP] + NADP(+) [RHEA:41840]
  (3R)-hydroxyoctanoyl-[ACP] = (2E)-octenoyl-[ACP] + H2O [RHEA:41844]
  (2E)-butenoyl-[ACP] + NADPH + H(+) = butanoyl-[ACP] + NADP(+) [RHEA:41812]
  (3R)-hydroxyhexanoyl-[ACP] = (2E)-hexenoyl-[ACP] + H2O [RHEA:41828]
  3-oxodecanoyl-[ACP] + NADPH + H(+) = (3R)-hydroxydecanoyl-[ACP] + NADP(+) [RHEA:41856]
  3-oxobutanoyl-[ACP] + NADPH + H(+) = (3R)-hydroxybutanoyl-[ACP] + NADP(+) [RHEA:41804]
  tetradecanoyl-[ACP] + H2O = tetradecanoate + holo-[ACP] + H(+) [RHEA:30123]
  hexadecanoyl-[ACP] + H2O = hexadecanoate + holo-[ACP] + H(+) [RHEA:41932]
  3-oxooctadecanoyl-[ACP] + NADPH + H(+) = (3R)-hydroxyoctadecanoyl-[ACP] + NADP(+) [RHEA:41920]
  acetyl-[ACP] + malonyl-[ACP] + H(+) = 3-oxobutanoyl-[ACP] + holo-[ACP] + CO2 [RHEA:41800]
  3-oxotetradecanoyl-[ACP] + NADPH + H(+) = (3R)-hydroxytetradecanoyl-[ACP] + NADP(+) [RHEA:41888]
  holo-[ACP] + acetyl-CoA = acetyl-[ACP] + CoA [RHEA:41788]
  (2E)-hexenoyl-[ACP] + NADPH + H(+) = hexanoyl-[ACP] + NADP(+) [RHEA:41832]
  (2E)-hexadecenoyl-[ACP] + NADPH + H(+) = hexadecanoyl-[ACP] + NADP(+) [RHEA:41912]
  3-oxododecanoyl-[ACP] + NADPH + H(+) = (3R)-hydroxydodecanoyl-[ACP] + NADP(+) [RHEA:41872]
  (2E)-tetradecenoyl-[ACP] + NADPH + H(+) = tetradecanoyl-[ACP] + NADP(+) [RHEA:41896]
  (2E)-octadecenoyl-[ACP] + NADPH + H(+) = octadecanoyl-[ACP] + NADP(+) [RHEA:41928]
  (2E)-octenoyl-[ACP] + NADPH + H(+) = octanoyl-[ACP] + NADP(+) [RHEA:41848]
  (3R)-hydroxyoctadecanoyl-[ACP] = (2E)-octadecenoyl-[ACP] + H2O [RHEA:41924]
  (2E)-decenoyl-[ACP] + NADPH + H(+) = decanoyl-[ACP] + NADP(+) [RHEA:41864]
  (2E)-dodecenoyl-[ACP] + NADPH + H(+) = dodecanoyl-[ACP] + NADP(+) [RHEA:41880]
Member: [acyl-carrier-protein] S-malonyltransferase (EC 2.3.1.39). Genes: Mcat (SCLMEX_R11202, A0A7K8WHS6), Easb (SCLMEX_R05495, A0A7K8WT24)
  holo-[ACP] + malonyl-CoA = malonyl-[ACP] + CoA [RHEA:41792]
Member: very-long-chain (3R)-3-hydroxyacyl-CoA dehydratase (EC 4.2.1.134). Genes: Hacd4 (SCLMEX_R11575, A0A7K8W1H2), Hacd3 (SCLMEX_R05831, A0A7K8W485), Hacd1 (SCLMEX_R00713, A0A7K8W818), Hacd2 (SCLMEX_R11891, A0A7K8W927)
  a very-long-chain (3R)-3-hydroxyacyl-CoA = a very-long-chain (2E)-enoyl-CoA + H2O [RHEA:45812]
  (3R)-hydroxyhexadecanoyl-CoA = (2E)-hexadecenoyl-CoA + H2O [RHEA:39159]
